Organism: Brassica rapa
Source: MapMan bin assignment (PLAZA 5.0)

Genes assigned to this bin (15):
BraA09t42040Z, BraA09t41390Z, BraA02t08026Z, BraA03t13981Z, BraA10t42757Z, BraA03t09806Z, BraA06t24518Z, BraA09t36472Z, BraA05t20022Z, BraA06t26171Z, BraA06t27058Z, BraA02t06887Z, BraA08t35003Z, BraA09t35970Z, BraA08t35514Z

MapMan bin: RNA biosynthesis > transcriptional regulation > transcriptional co-activator (BET/GTE)
Identifier: 15.5.52
Parent bin: RNA biosynthesis > transcriptional regulation
